Aminoacyl-tRNA synthetases in Frigidibacter mobilis cai42

Genome GCF_001620265.1 (Alphaproteobacteria); 19 of 26 orthologous groups present.

- AlaS, Alanyl-tRNA synthetase (COG0013; EC 6.1.1.7): AKL17_RS11440 (WP_066813575.1, 886 aa)
- ArgS, Arginyl-tRNA synthetase (COG0018; EC 6.1.1.19): AKL17_RS11920 (WP_066813718.1, 580 aa)
- AspS, Aspartyl-tRNA synthetase (COG0173; EC 6.1.1.12): AKL17_RS05420 (WP_066811465.1, 643 aa)
- CysS, Cysteinyl-tRNA synthetase (COG0215; EC 6.1.1.16): AKL17_RS08995 (WP_066812711.1, 490 aa)
- GatA, Asp-tRNAAsn/Glu-tRNAGln amidotransferase A subunit or related amidase (COG0154; EC 6.3.5.7): AKL17_RS07120 (WP_066811959.1, 604 aa), AKL17_RS14000 (WP_066814357.1, 493 aa), AKL17_RS15240 (WP_066815073.1, 428 aa), AKL17_RS15245 (WP_066815075.1, 471 aa), AKL17_RS21840 (WP_066817626.1, 442 aa)
- GatB, Asp-tRNAAsn/Glu-tRNAGln amidotransferase B subunit (COG0064): AKL17_RS05735 (WP_066811575.1, 503 aa)
- GatC, Asp-tRNAAsn/Glu-tRNAGln amidotransferase C subunit (COG0721): AKL17_RS14005 (WP_066814358.1, 95 aa)
- GlyS, Glycyl-tRNA synthetase beta subunit (COG0751; EC 6.1.1.14): AKL17_RS12755 (WP_066813984.1, 752 aa)
- GlyQ, Glycyl-tRNA synthetase alpha subunit (COG0752; EC 6.1.1.14): AKL17_RS12765 (WP_066818486.1, 312 aa)
- IleS, Isoleucyl-tRNA synthetase (COG0060; EC 6.1.1.5): AKL17_RS01440 (WP_066808966.1, 1000 aa)
- LeuS, Leucyl-tRNA synthetase (COG0495; EC 6.1.1.4): AKL17_RS21770 (WP_066817596.1, 849 aa)
- MetG, Methionyl-tRNA synthetase (COG0143; EC 6.1.1.10): AKL17_RS14220 (WP_066814421.1, 572 aa)
- PheS, Phenylalanyl-tRNA synthetase alpha subunit (COG0016; EC 6.1.1.20): AKL17_RS16895 (WP_066815419.1, 360 aa)
- ProS, Prolyl-tRNA synthetase (COG0442; EC 6.1.1.15): AKL17_RS11180 (WP_066813499.1, 445 aa)
- SerS, Seryl-tRNA synthetase (COG0172; EC 6.1.1.11): AKL17_RS10810 (WP_066813336.1, 430 aa)
- TrpS, Tryptophanyl-tRNA synthetase (COG0180; EC 6.1.1.2): AKL17_RS02790 (WP_066809612.1, 342 aa)
- TyrS, Tyrosyl-tRNA synthetase (COG0162; EC 6.1.1.1): AKL17_RS07925 (WP_066812114.1, 416 aa)
- ThrS, Threonyl-tRNA synthetase (COG0441; EC 6.1.1.3): AKL17_RS06760 (WP_066811854.1, 648 aa)
- ValS, Valyl-tRNA synthetase (COG0525; EC 6.1.1.9): AKL17_RS14320 (WP_066814455.1, 1031 aa)
Not found in this genome: AsnS (COG0017), GRS1 (COG0423), HisS (COG0124), LysU (COG1190), LysS (COG1384), PheT (COG0072), SepRS (COG2024)
